A KEGG organism pathway
Organism: Neodiprion virginianus (Eukaryotes > Animals > Insects > Hymenoptera)
Projected from a reference pathway through KEGG orthologs, so not all of it need apply to this organism.
Only part of this genome's gene assignments is listed here.

Reactions:
- Lc3Cer => Lc4Cer. UDP-D-galactose + Lc3Cer <=> UDP + Lc4Cer (R06006, EC 2.4.1.86). Catalysed by beta-1,3-galactosyltransferase 1: 124296919.
- Lc4Cer => IV2Fuc-Lc4Cer. GDP-L-fucose + Lc4Cer <=> GDP + IV2Fuc-Lc4Cer (R06156, EC 2.4.1.69). Catalysed by galactoside 2-L-fucosyltransferase 1/2: 124307120.
- (Gal)3 (Glc)1 (GlcNAc)1 (Cer)1 => Type IB glycolipid. GDP-L-fucose + G00038 <=> GDP + Type IB glycolipid (R06170, EC 2.4.1.69). Catalysed by galactoside 2-L-fucosyltransferase 1/2: 124307120.
- nLc6Cer => VI2Fuc-nLc6. GDP-L-fucose + nLc6Cer <=> GDP + VI2Fuc-nLc6 (R06035, EC 2.4.1.69). Catalysed by galactoside 2-L-fucosyltransferase 1/2: 124307120.
- IV3Gala-nLc4-Cer => Type II B antigen. GDP-L-fucose + IV3Gala-nLc4-Cer <=> GDP + Type II B antigen (R06027, EC 2.4.1.-). Catalysed by galactoside 2-L-fucosyltransferase 1/2: 124307120.
- Paragloboside => IV2Fuc-nLc4Cer. GDP-L-fucose + Paragloboside <=> GDP + IV2Fuc-nLc4Cer (R06024, EC 2.4.1.69). Catalysed by galactoside 2-L-fucosyltransferase 1/2: 124307120.
- Paragloboside => IV4Gala-nLc4-Cer. UDP-D-galactose + Paragloboside <=> UDP + IV4Gala-nLc4-Cer (R11375, EC 2.4.1.228). Catalysed by lactosylceramide 4-alpha-galactosyltransferase: 124297111.
- Gal-TypeIIA glycolipid => Type IIIH glycolipid. GDP-L-fucose + Gal-TypeIIA glycolipid <=> GDP + Type IIIH glycolipid (R06031, EC 2.4.1.69). Catalysed by galactoside 2-L-fucosyltransferase 1/2: 124307120.
- (Gal)4 (GalNAc)1 (Glc)1 (GlcNAc)2 (LFuc)1 (Cer)1 => (Gal)4 (GalNAc)1 (Glc)1 (GlcNAc)2 (LFuc)2 (Cer)1. GDP-L-fucose + G00073 <=> GDP + G00074 (R06041, EC 2.4.1.69). Catalysed by galactoside 2-L-fucosyltransferase 1/2: 124307120.
- GDP-L-fucose + iso-nLc8Cer <=> GDP + Monofucosyllactoisooctaosylceramide (R06085, EC 2.4.1.69). Catalysed by galactoside 2-L-fucosyltransferase 1/2: 124307120.
- GDP-L-fucose + Monofucosyllactoisooctaosylceramide <=> GDP + G00079 (R06086, EC 2.4.1.69). Catalysed by galactoside 2-L-fucosyltransferase 1/2: 124307120.
- GDP-L-fucose + iso-nLc8Cer <=> GDP + Monofucosyllactoisooctaosylceramide (R06089, EC 2.4.1.69). Catalysed by galactoside 2-L-fucosyltransferase 1/2: 124307120.
- GDP-L-fucose + Monofucosyllactoisooctaosylceramide <=> GDP + G00079 (R06090, EC 2.4.1.69). Catalysed by galactoside 2-L-fucosyltransferase 1/2: 124307120.

The pathway described above: Glycosphingolipid biosynthesis - lacto and neolacto series - Neodiprion virginianus
KEGG pathway nvg00601
Class: Metabolism > Glycan biosynthesis and metabolism
